AGORA2 Weissella cibaria KACC 11862: Valine, leucine, and isoleucine metabolism
Organism: Weissella cibaria KACC 11862
7 reactions and 3 genes.

1. pyruvatethiamin diphosphate acetaldehydetransferase, EC 2.2.1.6
   H+ + Pyruvate + Thiamine diphosphate => CO2 + Hydroxy ethyl Thiamin diphosphate  (cytosol)
   Genes: 911104.3.peg.961
   MetaNetX MNXR73600

2. 3 hydroxyisobutyrate dehydrogenase, EC 1.1.1.31
   3-hydroxy-2-methylpropanoate + NAD+ => 2-methyl-3-oxopropanoate + H+ + NADH  (cytosol)
   Genes: g.28337.CDS.1382
   MetaNetX MNXR2960

3. Isoleucine Transaminase, EC 2.6.1.42
   2-Oxoglutarate + L-isoleucine <=> 3-methyl-2-oxopentanoate + L-glutamate  (cytosol)
   Genes: 911104.3.2046_18.peg
   Rhea 24804; KEGG R02199; MetaNetX MNXR96228

4. 2-oxoisovalerate dehydrogenase (acylating; 3-methyl-2-oxopentanoate), EC 1.2.1.25
   3-methyl-2-oxopentanoate + CoA + NAD+ => 2-methylbutanoyl-CoA(4-) + CO2 + NADH  (cytosol)
   MetaNetX MNXR79602

5. Leucine Transaminase, EC 2.6.1.42, 2.6.1.6, 2.6.1.67
   2-Oxoglutarate + L-leucine <=> 4-methyl-2-oxopentanoate + L-glutamate  (cytosol)
   Genes: 911104.3.2046_18.peg
   Rhea 18324; KEGG R01090; MetaNetX MNXR96229

6. 2-oxoisovalerate dehydrogenase (acylating; 4-methyl-2-oxopentaoate), EC 1.2.1.25
   4-methyl-2-oxopentanoate + CoA + NAD+ <=> CO2 + Isovaleryl-CoA + NADH  (cytosol)
   MetaNetX MNXR3955

7. Valine Transaminase, EC 2.6.1.42, 2.6.1.6
   2-Oxoglutarate + L-valine <=> 3-methyl-2-oxobutanoate + L-glutamate  (cytosol)
   Genes: 911104.3.2046_18.peg
   KEGG R01214; MetaNetX MNXR96230